7,8-dihydroneopterin triphosphate biosynthesis in Hydrogenophaga intermedia

Class: Cofactor biosynthesis. Proteins placed by automatic annotation (unreviewed entries).

Sub-pathway: 7,8-dihydroneopterin triphosphate from GTP
Step 1 of 1: GTP cyclohydrolase I (EC 3.5.4.16). Genes: BN948_03710 (A0A1L1PNC5)
  GTP + H2O = 7,8-dihydroneopterin 3'-triphosphate + formate + H(+) [RHEA:17473]
